Organism: Sequoiadendron giganteum
Source: MapMan bin assignment (PLAZA 5.0)

Component VIP4/LEO1 (1):
SEGI_03099

Component VIP5/RTF1 (1):
SEGI_13209

Component VIP6/CTR9 (7):
SEGI_15507, SEGI_23032, SEGI_24391, SEGI_29160, SEGI_35060, SEGI_36108, SEGI_39855

Component CDC73/PHP (1):
SEGI_38182

Component VIP3/SKI8 (2):
SEGI_09202, SEGI_15722

MapMan bin: RNA biosynthesis > RNA polymerase II-dependent transcription > transcription elongation > PAF1C transcription initiation and elongation complex
Identifier: 15.3.5.1
Parent bin: RNA biosynthesis > RNA polymerase II-dependent transcription > transcription elongation
Child terms with annotated genes: RNA biosynthesis > RNA polymerase II-dependent transcription > transcription elongation > PAF1C transcription initiation and elongation complex > component VIP4/LEO1 (1); RNA biosynthesis > RNA polymerase II-dependent transcription > transcription elongation > PAF1C transcription initiation and elongation complex > component VIP5/RTF1 (1); RNA biosynthesis > RNA polymerase II-dependent transcription > transcription elongation > PAF1C transcription initiation and elongation complex > component VIP6/CTR9 (7); RNA biosynthesis > RNA polymerase II-dependent transcription > transcription elongation > PAF1C transcription initiation and elongation complex > component CDC73/PHP (1); RNA biosynthesis > RNA polymerase II-dependent transcription > transcription elongation > PAF1C transcription initiation and elongation complex > component VIP3/SKI8 (2)
